Organism: Zea mays CML277
Source: MaizeGDB_E2P2_CML277 E2P2 pathway table (computationally predicted pathway/genome database)

Steps:
1. geranyl diphosphate + H2O => geraniol + diphosphate (EC 4.2.3.-)
   enzyme: enzyme, encoded by Zm00024ab071960, Zm00024ab071970
2. NADP+ + geraniol => H+ + NADPH + geranial (EC 1.1.1.183)
   enzyme: geraniol dehydrogenase (NADP(+)), encoded by Zm00024ab071110, Zm00024ab382100
3. geranial <=> neral (spontaneous)

Genes (4): Zm00024ab071960, Zm00024ab071970, Zm00024ab071110, Zm00024ab382100

This is the pathway geraniol and geranial biosynthesis

Identifier: PWY-5829
Synonyms: citral biosynthesis
Pathway class: Monoterpenoid Biosynthesis
Linked pathways: geraniol -> geranyl acetate biosynthesis; geranyl diphosphate -> geranyl diphosphate biosynthesis
Expected taxonomic range: Viridiplantae
Expected taxonomic range: Viridiplantae
References: PMID 17683737, 15184006, 15680986, 20438135, 12481088, 17187833, 17230350, 14657409, 15680985, 16150417, 17592476

Summary (from the reference record of this pathway):
Natural essential oils contain monoterpenes as one of their major constituents. The oil accumulates in glands found in leaves, petals and trichomes, and geraniol is an acyclic monoterpene alcohol that is found in the essential oils of Cymbopogon citratus lemon grass [PMID 17230350], Zingiber officinale ginger [PMID 11743782] and Ocimum basilicum basil [PMID 14657409]. It is also emitted from flowers of many plant species with an intense rose scent. In the camphor tree Cinnamomum tenuipile the leaves accumulate almost 86-98% geraniol in their essential oil [PMID 15680985]. geraniol decreases the acitivity of a key polyamine biosynthesis enzyme, ornithine decarboxylase which is enhanced during cancer growth. The antiproliferative properties of geraniol are based on its inhibitory effect on polyamine metabolism. The oxidation products of geraniol, geranial and neral are often found together,this mixture is also called citral which imparts the characteristic 'lemon' flavor to the oils. Citral is a valuable flavor and scent regent used extensively in food and perfume industry [PMID 16150417], geraniol is also the key precursor of nerol, citronellol and their esters. Many plant enzymes that participate in the biosynthetic pathways of oil compounds have been characterized. geraniol is synthesized from geranyl diphosphate and geraniol synthase (GES) enzyme catalyzing this conversion has been isolated from many species. The flavor and aroma of Solanum lycopersicum has been modified by metabolic engineering of the basil GES gene under the control of the tomato ripening specific polygalactouronase promoter and successfully increased the monoterpene content [PMID 17592476].
